A KEGG organism pathway
Organism: Monoraphidium neglectum (Eukaryotes > Plants > Green algae > Chlorophyceae)
Genes are placed on KEGG's reference pathway by orthology. The organism may not use every step.

## Interactions and regulation (reference wiring, genes placed by orthology)
* MNEG_14094 [VAMP4]/MNEG_2395 [VAMP4] activates MNEG_0904 [STX1B_2_3].
* MNEG_14094 [VAMP4]/MNEG_2395 [VAMP4] activates the complex of MNEG_8711 [STX16] + MNEG_9663 [VTI1].
* MNEG_6938 [YKT6] activates the complex of MNEG_9663 [VTI1] + MNEG_0136 [SYP5].
* MNEG_0783 [SFT1] activates the complex of MNEG_6938 [YKT6] + MNEG_11358 [GOSR1]/MNEG_12222 [GOSR1] + MNEG_13152 [STX5].
* MNEG_0917 [SEC22] activates MNEG_5739 [STX18].

## Genes
* MNEG_0904: Syntaxin [K08486]
* MNEG_8711: Syntaxin-43 [K08489]
* MNEG_13152: Syntaxin-32 [K08490]
* MNEG_5739: Syntaxin-81 [K08492]
* MNEG_9663: Vesicle transport v-SNARE 13 [K08493]
* MNEG_11358: Golgi SNARE 12 protein [K08495]
* MNEG_12222: Golgi SNARE 12 protein [K08495]
* MNEG_6409: Membrin-11 [K08496]
* MNEG_0136: Syntaxin-51 [K08503]
* MNEG_0783: Qc-SNARE protein, SFT1 family [K08505]
* MNEG_1336: Syntaxin-72 [K08506]
* MNEG_6574: Syntaxin-72 [K08506]
* MNEG_14094: hypothetical protein [K08513]
* MNEG_2395: Vesicle-associated membrane protein [K08513]
* MNEG_2397: Vesicle-associated membrane protein [K08515]
* MNEG_2401: Putative vesicle-associated membrane protein [K08515]
* MNEG_8139: Vesicle-associated membrane protein [K08515]
* MNEG_9743: Vesicle-associated membrane protein [K08515]
* MNEG_6938: VAMP-like protein YKT61 [K08516]
* MNEG_0917: 25.3 kDa vesicle transport protein [K08517]

This pathway is SNARE interactions in vesicular transport - Monoraphidium neglectum.
KEGG pathway mng04130
Class: Genetic Information Processing > Folding, sorting and degradation
